Solute transport > carrier-mediated transport > MFS superfamily > SP family > polyol/monosaccharide transporter (PLT)
Schrenkiella parvula, MapMan bin assignment (PLAZA 5.0)

Identifier: 24.2.2.1.7
Parent bin: Solute transport > carrier-mediated transport > MFS superfamily > SP family

Genes assigned to this bin (5):
Sp3g16920 Sp3g29380 Sp3g31930 Sp5g30340 Sp7g34330
